D-Amino acid metabolism - Chitinophaga pinensis
KEGG pathway cpi00470
Organism: Chitinophaga pinensis (Prokaryotes > Bacteria > Bacteroidota > Chitinophaga)
Projected from a reference pathway through KEGG orthologs, so not all of it need apply to this organism.
Class: Metabolism > Metabolism of other amino acids

Hydroxyproline degradation, trans-4-hydroxy-L-proline => 2-oxoglutarate (module M00948, partly present)
1) Hydroxyproline <=> cis-4-Hydroxy-D-proline (R03296, EC 5.1.1.8). Catalysed by 4-hydroxyproline epimerase: Cpin_5572.
2) cis-4-Hydroxy-D-proline => 1-Pyrroline-4-hydroxy-2-carboxylate. Reaction R11428. No gene is listed for this step.
3) 1-Pyrroline-4-hydroxy-2-carboxylate => 2,5-Dioxopentanoate. 1-Pyrroline-4-hydroxy-2-carboxylate + H2O <=> 2,5-Dioxopentanoate + Ammonia (R02280, EC 3.5.4.22). Catalysed by 1-pyrroline-4-hydroxy-2-carboxylate deaminase: Cpin_5586.
4) 2,5-Dioxopentanoate => 2-Oxoglutarate. 2,5-Dioxopentanoate + NADP+ + H2O <=> 2-Oxoglutarate + NADPH + H+ (R00264, EC 1.2.1.26). Catalysed by 2,5-dioxopentanoate dehydrogenase: Cpin_5585.

Further reactions
* L-Alanine <=> D-Alanine (R00401, EC 5.1.1.1). Catalysed by Alr-MurF fusion protein: Cpin_0233.
* D-Alanine => D-Alanyl-D-alanine. ATP + 2 D-Alanine <=> ADP + Orthophosphate + D-Alanyl-D-alanine (R01150, EC 6.3.2.4). Catalysed by D-alanine-D-alanine ligase: Cpin_0111, Cpin_5946.
* L-Aspartate <=> D-Aspartate (R00491, EC 5.1.1.13). Catalysed by aspartate racemase: Cpin_3404.
* D-Glutamine => D-Glutamate. D-Glutamine + H2O <=> D-Glutamate + Ammonia (R01579, EC 3.5.1.2). Catalysed by phosphoribosylformylglycinamidine synthase subunit PurQ / glutaminase: Cpin_7031.
* D-Glutamate => UDP-N-acetylmuramoyl-L-alanyl-D-glutamate. ATP + UDP-N-acetylmuramoyl-L-alanine + D-Glutamate <=> ADP + Orthophosphate + UDP-N-acetylmuramoyl-L-alanyl-D-glutamate (R02783, EC 6.3.2.9). Catalysed by UDP-N-acetylmuramoylalanine--D-glutamate ligase: Cpin_6976.
* N-Acetyl-D-glutamate <=> N-Acetyl-L-glutamate (R13097, EC 5.1.1.25). Catalysed by L-Ala-D/L-Glu epimerase / N-acetyl-D-glutamate racemase: Cpin_6424.
* L-Glutamate <=> D-Glutamate (R00260, EC 5.1.1.3). Catalysed by glutamate racemase: Cpin_6531.
* D-Phenylalanine => Phenylpyruvate. D-Phenylalanine + H2O + Quinone <=> Phenylpyruvate + Ammonia + Hydroquinone (R01374, EC 1.4.5.1). Catalysed by D-amino-acid dehydrogenase: Cpin_5571.
* LL-2,6-Diaminoheptanedioate <=> meso-2,6-Diaminoheptanedioate (R02735, EC 5.1.1.7). Catalysed by diaminopimelate epimerase: Cpin_4694.
* meso-2,6-Diaminoheptanedioate => L-Lysine. meso-2,6-Diaminoheptanedioate <=> L-Lysine + CO2 (R00451, EC 4.1.1.20). Catalysed by diaminopimelate decarboxylase: Cpin_1409, Cpin_1746.
